Dimethylallyl diphosphate biosynthesis in Hyphomicrobium sulfonivorans

Class: Isoprenoid biosynthesis. Proteins placed by automatic annotation (unreviewed entries).

Sub-pathway: dimethylallyl diphosphate from (2E)-4-hydroxy-3-methylbutenyl diphosphate
Step 1 of 1: 4-hydroxy-3-methylbut-2-enyl diphosphate reductase (EC 1.17.7.4). Genes: ispH (APY04_3376, A0A120CTA4)
  isopentenyl diphosphate + 2 oxidized [2Fe-2S]-[ferredoxin] + H2O = (2E)-4-hydroxy-3-methylbut-2-enyl diphosphate + 2 reduced [2Fe-2S]-[ferredoxin] + 2 H(+) [RHEA:24488]
  dimethylallyl diphosphate + 2 oxidized [2Fe-2S]-[ferredoxin] + H2O = (2E)-4-hydroxy-3-methylbut-2-enyl diphosphate + 2 reduced [2Fe-2S]-[ferredoxin] + 2 H(+) [RHEA:24825]

Sub-pathway: dimethylallyl diphosphate from isopentenyl diphosphate
Step 1 of 1: isopentenyl-diphosphate Delta-isomerase (EC 5.3.3.2). Genes: idi (APY04_2954, A0A125NU13)
  isopentenyl diphosphate = dimethylallyl diphosphate [RHEA:23284]
